Organism: Verruconis gallopava. Proteins placed by automatic annotation (unreviewed entries).

Sub-pathway: L-histidine from 5-phospho-alpha-D-ribose 1-diphosphate
Step 1 of 9: ATP phosphoribosyltransferase (EC 2.4.2.17). Genes: PV09_06861 (A0A0D2A4G5)
  1-(5-phospho-beta-D-ribosyl)-ATP + diphosphate = 5-phospho-alpha-D-ribose 1-diphosphate + ATP [RHEA:18473]
Step 3 of 9: phosphoribosyl-AMP cyclohydrolase (EC 3.5.4.19); phosphoribosyl-ATP diphosphatase (EC 3.6.1.31); histidinol dehydrogenase (EC 1.1.1.23). Genes: PV09_00749 (A0A0D2BBR3)
  1-(5-phospho-beta-D-ribosyl)-5'-AMP + H2O = 1-(5-phospho-beta-D-ribosyl)-5-[(5-phospho-beta-D-ribosylamino)methylideneamino]imidazole-4-carboxamide [RHEA:20049]
  1-(5-phospho-beta-D-ribosyl)-ATP + H2O = 1-(5-phospho-beta-D-ribosyl)-5'-AMP + diphosphate + H(+) [RHEA:22828]
  L-histidinol + 2 NAD(+) + H2O = L-histidine + 2 NADH + 3 H(+) [RHEA:20641]
Step 4 of 9: 1-(5-phosphoribosyl)-5-[(5-phosphoribosylamino)methylideneamino]imidazole-4-carboxamide isomerase (EC 5.3.1.16). Genes: PV09_08984 (A0A0D1ZZ18)
  1-(5-phospho-beta-D-ribosyl)-5-[(5-phospho-beta-D-ribosylamino)methylideneamino]imidazole-4-carboxamide = 5-[(5-phospho-1-deoxy-D-ribulos-1-ylimino)methylamino]-1-(5-phospho-beta-D-ribosyl)imidazole-4-carboxamide [RHEA:15469]
Step 5 of 9: imidazole glycerol-phosphate synthase (EC 4.3.2.10); glutaminase (EC 3.5.1.2). Genes: PV09_05801 (A0A0D2A8S8)
  5-[(5-phospho-1-deoxy-D-ribulos-1-ylimino)methylamino]-1-(5-phospho-beta-D-ribosyl)imidazole-4-carboxamide + L-glutamine = D-erythro-1-(imidazol-4-yl)glycerol 3-phosphate + 5-amino-1-(5-phospho-beta-D-ribosyl)imidazole-4-carboxamide + L-glutamate + H(+) [RHEA:24793]
  L-glutamine + H2O = L-glutamate + NH4(+) [RHEA:15889]
Step 6 of 9: imidazoleglycerol-phosphate dehydratase (EC 4.2.1.19). Genes: PV09_00014 (A0A0D2ARF3)
  D-erythro-1-(imidazol-4-yl)glycerol 3-phosphate = 3-(imidazol-4-yl)-2-oxopropyl phosphate + H2O [RHEA:11040]
Step 8 of 9: histidinol-phosphatase (EC 3.1.3.15). Genes: PV09_03162 (A0A0D2AG99)
  L-histidinol phosphate + H2O = L-histidinol + phosphate [RHEA:14465]
Step 9 of 9: histidinol dehydrogenase (EC 1.1.1.23). Genes: PV09_09525 (A0A0D1ZW39)
  L-histidinol + 2 NAD(+) + H2O = L-histidine + 2 NADH + 3 H(+) [RHEA:20641]

Pathway: L-histidine biosynthesis (amino-acid biosynthesis) in Verruconis gallopava.
